EMBL GEMs Mycobacterium tusciae DSM 44153: Methylglyoxal Metabolism
Organism: Mycobacterium tusciae DSM 44153
4 reactions and 6 genes.
The model file names no subsystems; reactions are grouped by the subsystem or pathway that their identifiers have in BiGG, VMH, KEGG or MetaCyc, so a group may be only a fragment of its pathway.

reaction | equation | compartment | EC | gene rule | PMID
Methylglyoxal synthase | Dihydroxyacetone phosphate => Methylglyoxal + Phosphate | cytosol | 4.2.3.3 | WP_083124003.1 (can also be spontaneous) | -
Aldose reductase (methylglyoxal) | H+ + Methylglyoxal + NADPH => Acetol + NADP+ | cytosol | 1.1.1.- | WP_083125940.1 | -
Lactoylglutathione lyase | Reduced glutathione + Methylglyoxal => (R)-S-Lactoylglutathione | cytosol | 4.4.1.5 | WP_083124613.1 | -
Hydroxyacylglutathione hydrolase | H2O + (R)-S-Lactoylglutathione => Reduced glutathione + H+ + D-Lactate | cytosol | 3.1.2.6 | WP_083124440.1 or WP_083125151.1 or WP_083128975.1 | -